Metabolic network rhea_ALIF1 of Aliivibrio fischeri (strain ATCC 700601 / ES114) (Vibrio fischeri): one group of reactions.

- adenosylhomocysteine nucleosidase: S-adenosyl-L-homocysteine + H2O <=> S-(5-deoxy-D-ribos-5-yl)-L-homocysteine + adenine [generic compartment 1]. Genes: mtnN
- adenosylhomocysteine nucleosidase: S-methyl-5'-thioadenosine + H2O <=> adenine + 5-(methylsulfanyl)-D-ribose [generic compartment 1]. Genes: mtnN
- adenosylhomocysteine nucleosidase: 5'-deoxyadenosine + H2O <=> 5-deoxy-D-ribose + adenine [generic compartment 1]. Genes: mtnN

Group: Hydrolases: glycosylases (EC 3.2)
